L-alanine degradation via transaminase pathway in Mionectes macconnelli

Class: Amino-acid degradation. Proteins placed by automatic annotation (unreviewed entries).

Sub-pathway: pyruvate from L-alanine
Step 1 of 1: alanine transaminase (EC 2.6.1.2). Genes: Gpt2 (MIOMAC_R02501, A0A7K5JQ74)
  L-alanine + 2-oxoglutarate = pyruvate + L-glutamate [RHEA:19453]
